Calvin cycle in Segnochrobactrum spirostomi

Class: Carbohydrate biosynthesis. Proteins placed by automatic annotation (unreviewed entries).

Member: fructose-bisphosphate aldolase (EC 4.1.2.13). Genes: F0357_16930 (A0A6A7Y8J4)
  beta-D-fructose 1,6-bisphosphate = D-glyceraldehyde 3-phosphate + dihydroxyacetone phosphate [RHEA:14729]
